One subsystem of MMR (Mouse-GEM), a genome-scale metabolic model of Mus musculus: 18 reactions and 31 genes.

reaction | equation | compartment | EC | gene rule | PMID
HMR 7197 | serine → [protein]-L-serine + H2O | cytosol | - | - | -
HMR_7436 | [protein]-L-serine + UDP-N-acetyl-D-galactosamine → Tn-antigen + UDP | Golgi apparatus | 2.4.1.41 | Galnt1 or Galnt10 or Galnt11 or Galnt12 or Galnt13 or Galnt14 or Galnt15 or Galnt16 or Galnt18 or Galnt2 or Galnt3 or Galnt4 or Galnt5 or Galnt6 or Galnt7 or Galnt9 or Galntl5 or Galntl6 or Galnt17 [Wbscr17] | -
HMR_7174 | Tn-antigen + UDP-N-acetylglucosamine → core 3 + UDP | Golgi apparatus | 2.4.1.147 | B3gnt6 | -
HMR_7175 | core 3 + UDP-N-acetylglucosamine → core 4 + UDP | Golgi apparatus | 2.4.1.148 | B3gnt6 or Gcnt3 | -
Beta-1, 3-Galactosyl-O-Glycosyl-Glycoprotein Beta-1, 6-N-Acetylglucosaminyltransferase | Tn-antigen + UDP-N-acetylglucosamine → G00031 + UDP | Golgi apparatus | 2.4.1.102 | Gcnt1 or Gcnt3 or Gcnt4 | -
HMR 7181 | G00031 + UDP-galactose → G00032 + UDP | Golgi apparatus | 2.4.1.- | B4galt5 | -
HMR_7183 | CMP-N-acetylneuraminate + Tn-antigen → CMP + sialyl-Tn antigen | Golgi apparatus | 2.4.99.3 | St6galnac1 | -
HMR_7438 | Tn-antigen + UDP-galactose → T-antigen + UDP | Golgi apparatus | 2.4.1.122 | C1galt1 or C1galt1c1 | -
HMR_7171 | CMP-N-acetylneuraminate + T-antigen → CMP + sialyl-T antigen | Golgi apparatus | 2.4.99.4 | St3gal1 or St3gal2 or St3gal4 | -
HMR_7172 | CMP-N-acetylneuraminate + sialyl-T antigen → CMP + disialyl-T antigen | Golgi apparatus | 2.4.99.3 | St6galnac1 | -
HMR_7440 | T-antigen + UDP-N-acetylglucosamine → core 2 + UDP | Golgi apparatus | 2.4.1.102 | Gcnt1 or Gcnt3 or Gcnt4 | -
HMR_8255 | core 2 + UDP-N-acetylglucosamine → glcnac-alpha-1,4-core 2 + UDP | Golgi apparatus | 2.4.1.- | A4gnt | -
HMR_8254 | T-antigen + UDP-N-acetylglucosamine → glcnac-alpha-1,4-core 1 + UDP | Golgi apparatus | 2.4.1.- | A4gnt | -
HMR_8256 | Tn-antigen + UDP-N-acetyl-D-galactosamine → core 5 + UDP | Golgi apparatus | - | - | -
HMR_8257 | Tn-antigen + UDP-N-acetylglucosamine → core 6 + UDP | Golgi apparatus | - | Gcnt1 | -
HMR_8258 | core 6 + UDP-galactose → F1alpha + UDP | Golgi apparatus | - | - | -
HMR_8260 | Tn-antigen + UDP-N-acetyl-D-galactosamine → core 7 + UDP | Golgi apparatus | - | - | -
HMR_8261 | Tn-antigen + UDP-galactose → core 8 + UDP | Golgi apparatus | - | - | -

Genes: St3gal1, St3gal2, St3gal4, St6galnac1, B3gnt6, Gcnt3, Gcnt1, Gcnt4, B4galt5, Galnt1, Galnt10, Galnt11, Galnt12, Galnt13, Galnt14, Galnt15, Galnt16, Galnt18, Galnt2, Galnt3, Galnt4, Galnt5, Galnt6, Galnt7, Galnt9, Galntl5, Galntl6, Galnt17, C1galt1, C1galt1c1, A4gnt

Subsystem: O-glycan metabolism